A KEGG organism pathway
Organism: Corynebacterium occultum (Prokaryotes > Bacteria > Actinomycetota > Corynebacterium)
Derived from the reference map by orthology, which does not show that the pathway is active here.

Reaction sequence 1
(1) 5-Phospho-alpha-D-ribose 1-diphosphate <=> 1-(5-Phospho-D-ribosyl)-ATP. 1-(5-Phospho-D-ribosyl)-ATP + Diphosphate <=> ATP + 5-Phospho-alpha-D-ribose 1-diphosphate (R01071, EC 2.4.2.17). Catalysed by ATP phosphoribosyltransferase: hisG (COCCU_07420).
(2) 1-(5-Phospho-D-ribosyl)-ATP => Phosphoribosyl-AMP. 1-(5-Phospho-D-ribosyl)-ATP + H2O <=> Phosphoribosyl-AMP + Diphosphate (R04035, EC 3.6.1.31). Catalysed by phosphoribosyl-ATP pyrophosphohydrolase: hisE (COCCU_07425).
(3) Phosphoribosyl-AMP => 5-(5-Phospho-D-ribosylaminoformimino)-1-(5-phosphoribosyl)-imidazole-4-carboxamide. Phosphoribosyl-AMP + H2O <=> 5-(5-Phospho-D-ribosylaminoformimino)-1-(5-phosphoribosyl)-imidazole-4-carboxamide (R04037, EC 3.5.4.19). Catalysed by phosphoribosyl-AMP cyclohydrolase: COCCU_09120.
(4) 5-(5-Phospho-D-ribosylaminoformimino)-1-(5-phosphoribosyl)-imidazole-4-carboxamide <=> N-(5'-Phospho-D-1'-ribulosylformimino)-5-amino-1-(5''-phospho-D-ribosyl)-4-imidazolecarboxamide (R04640, EC 5.3.1.16). Catalysed by phosphoribosyl isomerase A: hisA (COCCU_09135).
(5) N-(5'-Phospho-D-1'-ribulosylformimino)-5-amino-1-(5''-phospho-D-ribosyl)-4-imidazolecarboxamide => D-erythro-1-(Imidazol-4-yl)glycerol 3-phosphate. N-(5'-Phospho-D-1'-ribulosylformimino)-5-amino-1-(5''-phospho-D-ribosyl)-4-imidazolecarboxamide + L-Glutamine <=> D-erythro-1-(Imidazol-4-yl)glycerol 3-phosphate + 1-(5'-Phosphoribosyl)-5-amino-4-imidazolecarboxamide + L-Glutamate (R04558, EC 4.3.2.10). Catalysed by imidazole glycerol-phosphate synthase subunit HisF: hisF (COCCU_09125); imidazole glycerol-phosphate synthase subunit HisH: hisH (COCCU_09140).
(6) D-erythro-1-(Imidazol-4-yl)glycerol 3-phosphate => 3-(Imidazol-4-yl)-2-oxopropyl phosphate. D-erythro-1-(Imidazol-4-yl)glycerol 3-phosphate <=> 3-(Imidazol-4-yl)-2-oxopropyl phosphate + H2O (R03457, EC 4.2.1.19). Catalysed by imidazoleglycerol-phosphate dehydratase: hisB (COCCU_09155).
(7) 3-(Imidazol-4-yl)-2-oxopropyl phosphate <=> L-Histidinol phosphate. L-Histidinol phosphate + 2-Oxoglutarate <=> 3-(Imidazol-4-yl)-2-oxopropyl phosphate + L-Glutamate (R03243, EC 2.6.1.9). Catalysed by histidinol-phosphate aminotransferase: pat (COCCU_01250), hisC (COCCU_09160).
(8) L-Histidinol phosphate => L-Histidinol. L-Histidinol phosphate + H2O <=> L-Histidinol + Orthophosphate (R03013, EC 3.1.3.15). Catalysed by histidinol-phosphatase: hisN (COCCU_03595).
(9) L-Histidinol => L-Histidinal. L-Histidinol + NAD+ <=> L-Histidinal + NADH + H+ (R03012, EC 1.1.1.23). Catalysed by histidinol dehydrogenase: hisD (COCCU_09165).
(10) L-Histidinal => L-Histidine. L-Histidinal + H2O + NAD+ <=> L-Histidine + NADH + H+ (R01163, EC 1.1.1.23). Catalysed by histidinol dehydrogenase: hisD.

Further reactions
* N-Formimino-L-glutamate => L-Glutamate. N-Formimino-L-glutamate + H2O <=> L-Glutamate + Formamide (R02285, EC 3.5.3.8). Catalysed by formiminoglutamase: COCCU_05495.

Name of this pathway: Histidine metabolism - Corynebacterium occultum
KEGG pathway cok00340
Class: Metabolism > Amino acid metabolism

Modules complete in this genome
* Histidine biosynthesis, PRPP => histidine (M00026)
